A KEGG organism pathway
Organism: Staphylococcus pettenkoferi (Prokaryotes > Bacteria > Bacilli > Staphylococcus)
The steps and any description are KEGG's general ones. This genome's genes are matched to them by orthology.

[Genes]
* rpoB (CEP67_09555): DNA-directed RNA polymerase subunit beta [K03043; EC 2.7.7.6]
* rpoC (CEP67_09560): DNA-directed RNA polymerase subunit beta' [K03046; EC 2.7.7.6]
* CEP67_05030: DNA-directed RNA polymerase subunit alpha [K03040; EC 2.7.7.6]
* CEP67_00735: DNA-directed RNA polymerase subunit omega [K03060; EC 2.7.7.6]
* CEP67_04660: DNA-directed RNA polymerase subunit delta [K03048]

This pathway is RNA polymerase - Staphylococcus pettenkoferi.
KEGG pathway spet03020
Class: Genetic Information Processing > Transcription
